Organism: Micromonospora echinospora. Proteins placed by automatic annotation (unreviewed entries).

Sub-pathway: L-histidine from 5-phospho-alpha-D-ribose 1-diphosphate
Step 1 of 9: ATP phosphoribosyltransferase (EC 2.4.2.17). Genes: hisG (GA0070618_6394, A0A1C5A643)
  1-(5-phospho-beta-D-ribosyl)-ATP + diphosphate = 5-phospho-alpha-D-ribose 1-diphosphate + ATP [RHEA:18473]
Step 2 of 9: phosphoribosyl-ATP diphosphatase (EC 3.6.1.31). Genes: hisE (GA0070618_6395, A0A1C5A6B3)
  1-(5-phospho-beta-D-ribosyl)-ATP + H2O = 1-(5-phospho-beta-D-ribosyl)-5'-AMP + diphosphate + H(+) [RHEA:22828]
Step 3 of 9: phosphoribosyl-AMP cyclohydrolase (EC 3.5.4.19); phosphoribosyl-ATP diphosphatase (EC 3.6.1.31). Genes: hisI (GA0070618_3943, A0A1C4YFX6)
  1-(5-phospho-beta-D-ribosyl)-5'-AMP + H2O = 1-(5-phospho-beta-D-ribosyl)-5-[(5-phospho-beta-D-ribosylamino)methylideneamino]imidazole-4-carboxamide [RHEA:20049]
  1-(5-phospho-beta-D-ribosyl)-ATP + H2O = 1-(5-phospho-beta-D-ribosyl)-5'-AMP + diphosphate + H(+) [RHEA:22828]
Step 4 of 9: 1-(5-phosphoribosyl)-5-[(5-phosphoribosylamino)methylideneamino]imidazole-4-carboxamide isomerase (EC 5.3.1.16). Genes: hisA (GA0070618_3926, A0A1C4YF81)
  1-(5-phospho-beta-D-ribosyl)-5-[(5-phospho-beta-D-ribosylamino)methylideneamino]imidazole-4-carboxamide = 5-[(5-phospho-1-deoxy-D-ribulos-1-ylimino)methylamino]-1-(5-phospho-beta-D-ribosyl)imidazole-4-carboxamide [RHEA:15469]
Step 5 of 9: imidazole glycerol-phosphate synthase (EC 4.3.2.10). Genes: hisF (GA0070618_3930, A0A1C4YFF8)
  5-[(5-phospho-1-deoxy-D-ribulos-1-ylimino)methylamino]-1-(5-phospho-beta-D-ribosyl)imidazole-4-carboxamide + L-glutamine = D-erythro-1-(imidazol-4-yl)glycerol 3-phosphate + 5-amino-1-(5-phospho-beta-D-ribosyl)imidazole-4-carboxamide + L-glutamate + H(+) [RHEA:24793]
Step 5 of 9: imidazole glycerol-phosphate synthase (EC 4.3.2.10); glutaminase (EC 3.5.1.2). Genes: hisH (GA0070618_3924, A0A1C4YF65)
  5-[(5-phospho-1-deoxy-D-ribulos-1-ylimino)methylamino]-1-(5-phospho-beta-D-ribosyl)imidazole-4-carboxamide + L-glutamine = D-erythro-1-(imidazol-4-yl)glycerol 3-phosphate + 5-amino-1-(5-phospho-beta-D-ribosyl)imidazole-4-carboxamide + L-glutamate + H(+) [RHEA:24793]
  L-glutamine + H2O = L-glutamate + NH4(+) [RHEA:15889]
Step 6 of 9: imidazoleglycerol-phosphate dehydratase (EC 4.2.1.19). Genes: hisB (GA0070618_3922, A0A1C4YFD2)
  D-erythro-1-(imidazol-4-yl)glycerol 3-phosphate = 3-(imidazol-4-yl)-2-oxopropyl phosphate + H2O [RHEA:11040]
Step 7 of 9: histidinol-phosphate transaminase (EC 2.6.1.9). Genes: hisC (GA0070618_3921, A0A1C4YF44), hisC (GA0070618_5713, A0A1C4ZSQ3)
  L-histidinol phosphate + 2-oxoglutarate = 3-(imidazol-4-yl)-2-oxopropyl phosphate + L-glutamate [RHEA:23744]
Step 8 of 9: histidinol-phosphatase (EC 3.1.3.15). Genes: GA0070618_3086 (A0A1C4XIE3)
  L-histidinol phosphate + H2O = L-histidinol + phosphate [RHEA:14465]
Step 9 of 9: histidinol dehydrogenase (EC 1.1.1.23). Genes: hisD (GA0070618_3920, A0A1C4YF62)
  L-histidinol + 2 NAD(+) + H2O = L-histidine + 2 NADH + 3 H(+) [RHEA:20641]

Pathway: L-histidine biosynthesis (amino-acid biosynthesis) in Micromonospora echinospora.
